Pathway: ATP-dependent chromatin remodeling - Pungitius pungitius (ninespine stickleback)
KEGG pathway ppug03082
Organism: Pungitius pungitius (ninespine stickleback) (Eukaryotes > Animals > Fishes > other Teleostei)
The steps and any description are KEGG's general ones. This genome's genes are matched to them by orthology.
Class: Genetic Information Processing > Chromosome

Genes
* pole3 (119228162): DNA polymerase epsilon subunit 3 [K02326; EC 2.7.7.7]
* ruvbl1 (119229779): RuvB-like protein 1 [K04499; EC 5.6.2.4]
* uchl5 (119216834): ubiquitin carboxyl-terminal hydrolase L5 [K05610; EC 3.4.19.12]
* actb1 (119217665): actin, cytoplasmic 1 [K05692]
* actb2 (119219914): actin, cytoplasmic 2 [K05692]
* 119224673: actin, cytoplasmic 3-like [K05692]
* 119224674: actin, cytoplasmic 3-like [K05692]
* hdac1 (119218966): histone deacetylase 1/2 [K06067; EC 3.5.1.98]
* 119227895: histone deacetylase 1/2 [K06067; EC 3.5.1.98]
* trrap (119212834): transformation/transcription domain-associated protein [K08874]
* yy1b (119194703): transcriptional repressor protein YY1b isoform X1 [K09201]
* yy1a (119227585): transcriptional repressor protein YY1a [K09201]
* rbbp7 (119226308): histone-binding protein RBBP4 [K10752]
* 119227843: histone-binding protein RBBP4 [K10752]
* 119195885: histone H2A [K11251]
* 119214280: core histone macro-H2A.2 isoform X1 [K11251]
* 134131259: histone H2A [K11251]
* kat5a (119215088): histone acetyltransferase KAT5a [K11304; EC 2.3.1.48]
* ing3 (119211272): inhibitor of growth protein 3 [K11319]
* ep400 (119224710): E1A-binding protein p400 [K11320; EC 5.6.2.-]
* brd8b (119210606): bromodomain-containing protein 8 [K11321]
* 119215384: bromodomain-containing protein 8 [K11321]
* dmap1 (119217010): DNA methyltransferase 1-associated protein 1 [K11324]
* ruvbl2 (119215707): RuvB-like protein 2 [K11338; EC 5.6.2.3]
* morf4l1 (119196651): mortality factor 4-like protein 1 [K11339]
* 119198647: mortality factor 4-like protein 1 [K11339]
* actl6a (119216333): actin-like protein 6A [K11340]
* yeats4 (119210517): YEATS domain-containing protein 4 [K11341]
* mrgbp (119223439): MRG-binding protein [K11343]
* meaf6 (119219682): chromatin modification-related protein EAF6 [K11344]
* mbd2 (119226455): methyl-CpG-binding domain protein 2 [K11590]
* mbd3a (119209636): methyl-CpG-binding domain protein 3 [K11591]
* mbd3b (119216392): methyl-CpG-binding domain protein 3 [K11591]
* chd3 (119223219): chromodomain-helicase-DNA-binding protein 3 [K11642; EC 5.6.2.-]
* chd4b (119197198): chromodomain-helicase-DNA-binding protein 4 [K11643; EC 5.6.2.-]
* chd4a (119218915): chromodomain-helicase-DNA-binding protein 4 [K11643; EC 5.6.2.-]
* 119218471: transcription activator BRG1 isoform X1 [K11647; EC 5.6.2.-]
* smarca4a (119219919): SWI/SNF related, matrix associated, actin dependent regulator of chromatin, subfamily a, member 4a [K11647; EC 5.6.2.-]
* smarca2 (119224813): probable global transcription activator SNF2L2 isoform X1 [K11647; EC 5.6.2.-]
* smarcb1a (119224897): SWI/SNF-related matrix-associated actin-dependent regulator of chromatin subfamily B member 1-A isoform X1 [K11648]
* smarcb1b (119226723): SWI/SNF-related matrix-associated actin-dependent regulator of chromatin subfamily B member 1b [K11648]
* smarcc2 (119193887): LOW QUALITY PROTEIN: SWI/SNF complex subunit SMARCC2 [K11649]
* smarcc1a (119197991): SWI/SNF complex subunit SMARCC1 isoform X1 [K11649]
* smarcc1b (119219725): SWI/SNF complex subunit SMARCC1b [K11649]
* smarcd1 (119193886): SWI/SNF-related matrix-associated actin-dependent regulator of chromatin subfamily D member 1 [K11650]
* smarcd3b (119198850): SWI/SNF-related matrix-associated actin-dependent regulator of chromatin subfamily D member 3b isoform X1 [K11650]
* smarcd2 (119212627): SWI/SNF-related matrix-associated actin-dependent regulator of chromatin subfamily D member 2 [K11650]
* 119217445: SWI/SNF-related matrix-associated actin-dependent regulator of chromatin subfamily E member 1-like isoform X1 [K11651]
* 119220736: SWI/SNF-related matrix-associated actin-dependent regulator of chromatin subfamily E member 1-like isoform X1 [K11651]
* arid1aa (119197113): AT-rich interactive domain-containing protein 1A isoform X1 [K11653]
* arid1ab (119219102): AT-rich interactive domain-containing protein 1A isoform X1 [K11653]
* arid1b (119228147): AT-rich interactive domain-containing protein 1B isoform X1 [K11653]
* smarca5 (119217491): SWI/SNF-related matrix-associated actin-dependent regulator of chromatin subfamily A member 5 [K11654; EC 5.6.2.-]
* baz1a (119227804): bromodomain adjacent to zinc finger domain protein 1A [K11655]
* chrac1 (119219225): chromatin accessibility complex protein 1 [K11656]
* rsf1b.1 (119215250): remodeling and spacing factor 1 [K11657]
* rsf1a (119217712): remodeling and spacing factor 1 [K11657]
* baz1b (119212431): bromodomain adjacent to zinc finger domain protein 1B [K11658]
* mta3 (119213006): metastasis-associated protein MTA3 isoform X1 [K11660]
* mta2 (119222405): metastasis-associated protein MTA2 isoform X1 [K11660]
* mta1 (119227606): metastasis-associated protein MTA1 isoform X1 [K11660]
* srcap (119213254): helicase SRCAP/SWR1 [K11661; EC 5.6.2.-]
* actr6 (119196037): actin-related protein 6 [K11662]
* znhit1 (119221745): zinc finger HIT domain-containing protein 1 [K11663]
* vps72a (119219623): vacuolar protein sorting-associated protein 72 [K11664]
* ino80 (119194668): chromatin-remodeling ATPase INO80 [K11665; EC 5.6.2.-]
* ino80b (119222304): INO80 complex subunit B [K11666]
* ino80c (119197564): INO80 complex subunit C [K11667]
* ino80da (119229262): INO80 complex subunit D [K11668]
* ino80e (119197281): INO80 complex subunit E [K11669]
* tfpt (119198084): TCF3 fusion partner [K11670]
* nfrkb (119215577): nuclear factor related to kappa-B-binding protein [K11671]
* actr5 (119223574): actin-related protein 5 [K11672]
* actr8 (119222220): actin-related protein 8 [K11673]
* mcrs1 (119194158): microspherule protein 1 [K11674]
* brd7 (119226494): bromodomain-containing protein 7 [K11723]
* 119217551: nucleosome-remodeling factor subunit BPTF [K11728]
* pbrm1 (119229639): protein polybromo-1 [K11757]
* pbrm1l (119230094): polybromo 1, like [K11757]
* arid2 (119210512): AT-rich interactive domain-containing protein 2 [K11765]
* dpf2l (119211323): D4, zinc and double PHD fingers family 2, like isoform X1 [K13196]
* 119215646: zinc finger protein ubi-d4-like isoform X1 [K13196]
* baz2a (119200612): bromodomain adjacent to zinc finger domain protein 2A-like isoform X1 [K15224]
* baz2a (119221943): LOW QUALITY PROTEIN: bromodomain adjacent to zinc finger domain protein 2A [K15224]
* ss18 (119209462): protein SSXT [K15623]
* 119222023: protein SSXT [K15623]
* brd9 (119197963): bromodomain-containing protein 9 [K22184]
* phf10 (119227096): BRG1-associated factor 45A [K22197]
* dpf1 (119215304): zinc finger protein neuro-d4/cer-d4 [K22198]
* 119209778: transcriptional repressor p66 alpha-like isoform X1 [K23194]
* gatad2ab (119216603): GATA zinc finger domain containing 2Ab isoform X1 [K23194]
* gatad2b (119218756): transcriptional repressor p66-beta isoform X1 [K23194]
* phf6 (119211518): PHD finger protein 6 isoform X1 [K23310]
* phf11 (119229285): uncharacterized protein phf11 isoform X1 [K23310]
* bacc1 (119215338): chromatin complexes subunit BAP18 [K23406]
* zgc:92664 (119222433): chromatin complexes subunit BAP18 [K23406]
* bcl7bb (119222456): B-cell CLL/lymphoma 7 protein [K25605]
* bcl7a (119226410): B-cell CLL/lymphoma 7 protein [K25605]
* bicra (119204973): BRD4-interacting chromatin-remodeling complex-associated protein [K25612]
* 119195552: cat eye syndrome critical region protein 2 [K25830]
* baz2ba (119197830): bromodomain adjacent to zinc finger domain protein 2B [K26167]
* 119229049: bromodomain adjacent to zinc finger domain protein 2B [K26167]
* 119226420: cyclin-dependent kinase 2-associated protein 1 [K26454]
